Pathway: Vitamin B6 metabolism - Tabrizicola piscis
KEGG pathway taw00750
Organism: Tabrizicola piscis (Prokaryotes > Bacteria > Alphaproteobacteria > Tabrizicola)
Projected from a reference pathway through KEGG orthologs, so not all of it need apply to this organism.
Class: Metabolism > Metabolism of cofactors and vitamins

Pyridoxal phosphate biosynthesis, erythrose-4P => pyridoxal-P (module M00124, partly present)
1. D-Erythrose 4-phosphate <=> 4-Phospho-D-erythronate. Reaction R01825. No gene is listed for this step.
2. 4-Phospho-D-erythronate <=> 2-Oxo-3-hydroxy-4-phosphobutanoate. Reaction R04210. No gene is listed for this step.
3. 2-Oxo-3-hydroxy-4-phosphobutanoate <=> O-Phospho-4-hydroxy-L-threonine. O-Phospho-4-hydroxy-L-threonine + 2-Oxoglutarate <=> 2-Oxo-3-hydroxy-4-phosphobutanoate + L-Glutamate (R05085, EC 2.6.1.52). Catalysed by phosphoserine aminotransferase: EI545_02980.
4. O-Phospho-4-hydroxy-L-threonine => 2-Amino-3-oxo-4-phosphonooxybutyrate. O-Phospho-4-hydroxy-L-threonine + NAD+ <=> 2-Amino-3-oxo-4-phosphonooxybutyrate + NADH + H+ (R05681, EC 1.1.1.262). Catalysed by 4-hydroxythreonine-4-phosphate dehydrogenase: pdxA (EI545_00100).
5. 2-Amino-3-oxo-4-phosphonooxybutyrate => 3-Amino-2-oxopropyl phosphate. 2-Amino-3-oxo-4-phosphonooxybutyrate <=> 3-Amino-2-oxopropyl phosphate + CO2 (R07406, EC 1.1.1.262). Catalysed by 4-hydroxythreonine-4-phosphate dehydrogenase: pdxA.
6. 3-Amino-2-oxopropyl phosphate => Pyridoxine phosphate. 3-Amino-2-oxopropyl phosphate + 1-Deoxy-D-xylulose 5-phosphate <=> Pyridoxine phosphate + Orthophosphate + 2 H2O (R05838, EC 2.6.99.2). Catalysed by pyridoxine 5-phosphate synthase: EI545_08330.
7. Pyridoxine phosphate => Pyridoxal phosphate. Pyridoxine phosphate + Oxygen <=> Hydrogen peroxide + Pyridoxal phosphate (R00278, EC 1.4.3.5). Catalysed by pyridoxamine 5'-phosphate oxidase: pdxH (EI545_18515).

Further reactions
* O-Phospho-4-hydroxy-L-threonine => 4-Hydroxy-L-threonine. O-Phospho-4-hydroxy-L-threonine + H2O <=> 4-Hydroxy-L-threonine + Orthophosphate (R05086, EC 4.2.3.1). Catalysed by threonine synthase: EI545_03815.
* Pyridoxine <=> Pyridoxal. Pyridoxine + Oxygen <=> Pyridoxal + Hydrogen peroxide (R01711, EC 1.4.3.5). Catalysed by pyridoxamine 5'-phosphate oxidase: pdxH.
* Pyridoxamine phosphate => Pyridoxal phosphate. Pyridoxamine phosphate + H2O + Oxygen <=> Pyridoxal phosphate + Ammonia + Hydrogen peroxide (R00277, EC 1.4.3.5). Catalysed by pyridoxamine 5'-phosphate oxidase: pdxH.
* Pyridoxamine <=> Pyridoxal. Pyridoxamine + H2O + Oxygen <=> Pyridoxal + Ammonia + Hydrogen peroxide (R01710, EC 1.4.3.5). Catalysed by pyridoxamine 5'-phosphate oxidase: pdxH.

Compounds on the reference map, across all species
Pyridoxal phosphate; L-Glutamine; D-Ribose 5-phosphate; D-Glyceraldehyde 3-phosphate; Succinate semialdehyde; Pyridoxal; Glycolaldehyde; D-Erythrose 4-phosphate; Pyridoxine; Pyridoxamine; Pyridoxine phosphate; Pyridoxamine phosphate; 4-Pyridoxate; 4-Pyridoxolactone; 2-(Acetamidomethylene)succinate; 3-Hydroxy-2-methylpyridine-5-carboxylate; 4-Phospho-D-erythronate; 2-(Hydroxymethyl)-4-oxobutanoate; 3-Hydroxy-2-methylpyridine-4,5-dicarboxylate; 2-(Hydroxymethyl)-3-(acetamidomethylene)succinate; 3-Hydroxy-4-hydroxymethyl-2-methylpyridine-5-carboxylate; 2-Methyl-3-hydroxy-5-formylpyridine-4-carboxylate; Isopyridoxal; 5-Pyridoxolactone; 2-Oxo-3-hydroxy-4-phosphobutanoate; O-Phospho-4-hydroxy-L-threonine; 4-Hydroxy-L-threonine; 2-Amino-3-oxo-4-phosphonooxybutyrate; 3-Amino-2-oxopropyl phosphate

Related pathways
* Glycolysis / Gluconeogenesis; Pentose phosphate pathway; Glyoxylate and dicarboxylate metabolism; Butanoate metabolism; Thiamine metabolism
